A KEGG organism pathway
Organism: Mercenaria mercenaria (northern quahog) (Eukaryotes > Animals > other Protostomes > Mollusks)
Genes are placed on KEGG's reference pathway by orthology. The organism may not use every step.

Reaction sequence 1
(1) L-Ornithine <=> L-Glutamate 5-semialdehyde. L-Ornithine + 2-Oxoglutarate <=> L-Glutamate 5-semialdehyde + L-Glutamate (R00667, EC 2.6.1.13). Catalysed by ornithine--oxo-acid transaminase: 123547244.
(2) L-Glutamate 5-semialdehyde <=> (S)-1-Pyrroline-5-carboxylate. L-Glutamate 5-semialdehyde <=> (S)-1-Pyrroline-5-carboxylate + H2O (R03314). Non-enzymatic.
(3) (S)-1-Pyrroline-5-carboxylate <=> L-Proline. L-Proline + NAD+ <=> (S)-1-Pyrroline-5-carboxylate + NADH + H+ (R01248, EC 1.5.1.2). Catalysed by pyrroline-5-carboxylate reductase: 123540473. Alternatively: L-Proline + NADP+ <=> (S)-1-Pyrroline-5-carboxylate + NADPH + H+ (R01251, EC 1.5.1.2). Catalysed by pyrroline-5-carboxylate reductase: 123540473.
(4) L-Proline => (S)-1-Pyrroline-5-carboxylate. L-Proline + Quinone <=> (S)-1-Pyrroline-5-carboxylate + Hydroquinone (R01253, EC 1.5.5.2). Catalysed by proline dehydrogenase: 123534586.

Reaction sequence 2
(1) L-Glutamate => L-Glutamyl 5-phosphate. ATP + L-Glutamate <=> ADP + L-Glutamyl 5-phosphate (R00239, EC 2.7.2.11). Catalysed by delta-1-pyrroline-5-carboxylate synthetase: 123547783.
(2) L-Glutamyl 5-phosphate => L-Glutamate 5-semialdehyde. L-Glutamate 5-semialdehyde + Orthophosphate + NADP+ <=> L-Glutamyl 5-phosphate + NADPH + H+ (R03313, EC 1.2.1.41). Catalysed by delta-1-pyrroline-5-carboxylate synthetase: 123547783.
(3) L-Glutamate 5-semialdehyde <=> (S)-1-Pyrroline-5-carboxylate. L-Glutamate 5-semialdehyde <=> (S)-1-Pyrroline-5-carboxylate + H2O (R03314). Non-enzymatic.
(4) (S)-1-Pyrroline-5-carboxylate <=> L-Proline. Reaction R01251 (123540473), as in step 3 of reaction sequence 1.

Reaction sequence 3
(1) L-Arginine => L-Ornithine. L-Arginine + H2O <=> L-Ornithine + Urea (R00551, EC 3.5.3.1). Catalysed by arginase: 123536234.
(2) L-Ornithine => Putrescine. L-Ornithine <=> Putrescine + CO2 (R00670, EC 4.1.1.17). Catalysed by ornithine decarboxylase: 123523817, 123524719, 123524721, 123526648, 123542516, 123546532, 123564305.

Reaction sequence 4 (genes listed for only part of it)
(1) L-Arginine => Agmatine. Reaction R00566. No gene is listed for this step.
(2) Agmatine => Putrescine. Reaction R01157. No gene is listed for this step.
(3) New starting compound: S-Adenosyl-L-methionine => S-Adenosylmethioninamine. S-Adenosyl-L-methionine + H+ <=> S-Adenosylmethioninamine + CO2 (R00178, EC 4.1.1.50). Catalysed by S-adenosylmethionine decarboxylase: 123551345.
(4) S-Adenosylmethioninamine + Putrescine => Spermidine. S-Adenosylmethioninamine + Putrescine <=> 5'-Methylthioadenosine + Spermidine (R01920, EC 2.5.1.16). Catalysed by spermidine synthase: 123527375, 123533914.

Reaction sequence 5 (genes listed for only part of it)
(1) Putrescine => N-Acetylputrescine. Reaction R01156. No gene is listed for this step.
(2) N-Acetylputrescine => N4-Acetylaminobutanal. N-Acetylputrescine + H2O + Oxygen <=> N4-Acetylaminobutanal + Ammonia + Hydrogen peroxide (R04025, EC 1.4.3.4). Catalysed by monoamine oxidase: 123554748, 123563581, 123563582.
(3) N4-Acetylaminobutanal => 4-Acetamidobutanoate. N4-Acetylaminobutanal + NAD+ + H2O <=> 4-Acetamidobutanoate + NADH + H+ (R05050, EC 1.2.1.3). Catalysed by aldehyde dehydrogenase (NAD+): 123566639, 128556589; aldehyde dehydrogenase family 7 member A1: 123566373.
(4) 4-Acetamidobutanoate => 4-Aminobutanoate. Reaction R01987. No gene is listed for this step.

Further reactions
- L-Glutamate 5-semialdehyde => L-Glutamate. L-Glutamate 5-semialdehyde + NADP+ + H2O <=> L-Glutamate + NADPH + H+ (R13148, EC 1.2.1.88). Catalysed by 1-pyrroline-5-carboxylate dehydrogenase: 123527187.
- L-Arginine => L-Arginine phosphate. ATP + L-Arginine <=> ADP + L-Arginine phosphate (R00554, EC 2.7.3.3). Catalysed by arginine kinase: 123552536.
- L-Arginine => N(omega)-Hydroxyarginine. L-Arginine + Oxygen + NADPH + H+ <=> N(omega)-Hydroxyarginine + NADP+ + H2O (R00558, EC 1.14.13.39). Catalysed by nitric-oxide synthase, brain: 123533726.
- N(omega)-Hydroxyarginine => Nitric oxide. NADPH + 2 N(omega)-Hydroxyarginine + 2 Oxygen + H+ <=> NADP+ + 2 Nitric oxide + 2 L-Citrulline + 2 H2O (R00111, EC 1.14.13.39). Catalysed by nitric-oxide synthase, brain: 123533726.
- 4-Guanidinobutanamide => 4-Guanidinobutanoate. 4-Guanidinobutanamide + H2O <=> 4-Guanidinobutanoate + Ammonia (R03180, EC 3.5.1.4). Catalysed by amidase: 123529970, 123549239.
- 4-Guanidinobutanoate <=> 4-Aminobutanoate. 4-Guanidinobutanoate + H2O <=> 4-Aminobutanoate + Urea (R01990, EC 3.5.3.7). Catalysed by taurocyamine/4-guanidinobutanoate/3-guanidinopropanoate hydrolase: 128558587.
- 4-Aminobutanoate => Homocarnosine. Homocarnosine + H2O <=> 4-Aminobutanoate + L-Histidine (R01992, EC 3.4.13.18). Catalysed by cytosolic nonspecific dipeptidase: 123537357.
- Putrescine => 4-Aminobutyraldehyde. Putrescine + Oxygen + H2O <=> 4-Aminobutyraldehyde + Ammonia + Hydrogen peroxide (R01151, EC 1.4.3.22). Catalysed by diamine oxidase: 123538506, 123566673, 128559541.
- 4-Aminobutyraldehyde => 4-Aminobutanoate. 4-Aminobutyraldehyde + NADP+ + H2O <=> 4-Aminobutanoate + NADPH + H+ (R01986, EC 1.2.1.3). Catalysed by aldehyde dehydrogenase (NAD+): 123566639, 128556589; aldehyde dehydrogenase family 7 member A1: 123566373.
- 4-Aminobutyraldehyde => 4-Aminobutanoate. 4-Aminobutyraldehyde + NAD+ + H2O <=> 4-Aminobutanoate + NADH + H+ (R02549, EC 1.2.1.3). Catalysed by aldehyde dehydrogenase (NAD+): 123566639, 128556589; aldehyde dehydrogenase family 7 member A1: 123566373.
- Spermidine => 4-Aminobutyraldehyde. Spermidine + Oxygen + H2O <=> 1,3-Diaminopropane + 4-Aminobutyraldehyde + Hydrogen peroxide (R01914, EC 1.5.3.14). Catalysed by polyamine oxidase: 123557659.
- Spermine => Spermidine. Spermine + Oxygen + H2O <=> Spermidine + 3-Aminopropanal + Hydrogen peroxide (R09076, EC 1.5.3.16, 1.5.3.17). Catalysed by polyamine oxidase: 123557659; polyamine oxidase: 123532668.
- Spermidine => Putrescine. Spermidine + Oxygen + H2O <=> Putrescine + 3-Aminopropanal + Hydrogen peroxide (R09077, EC 1.5.3.17). Catalysed by polyamine oxidase: 123532668.
- L-Glutamate 5-semialdehyde => L-Glutamate. L-Glutamate 5-semialdehyde + NAD+ + H2O <=> L-Glutamate + NADH + H+ (R00245, EC 1.2.1.88). Catalysed by 1-pyrroline-5-carboxylate dehydrogenase: 123527187.
- (S)-1-Pyrroline-5-carboxylate => L-Glutamate. (S)-1-Pyrroline-5-carboxylate + NAD+ + 2 H2O <=> L-Glutamate + NADH + H+ (R00707, EC 1.2.1.88). Catalysed by 1-pyrroline-5-carboxylate dehydrogenase: 123527187.
- Hydroxyproline => L-1-Pyrroline-3-hydroxy-5-carboxylate. Hydroxyproline + Quinone <=> L-1-Pyrroline-3-hydroxy-5-carboxylate + Hydroquinone (R03295, EC 1.5.5.3). Catalysed by hydroxyproline dehydrogenase: 123530308.
- L-1-Pyrroline-3-hydroxy-5-carboxylate => Hydroxyproline. Hydroxyproline + NAD+ <=> L-1-Pyrroline-3-hydroxy-5-carboxylate + NADH + H+ (R03291, EC 1.5.1.2). Catalysed by pyrroline-5-carboxylate reductase: 123540473.
- L-1-Pyrroline-3-hydroxy-5-carboxylate => Hydroxyproline. Hydroxyproline + NADP+ <=> L-1-Pyrroline-3-hydroxy-5-carboxylate + NADPH + H+ (R03293, EC 1.5.1.2). Catalysed by pyrroline-5-carboxylate reductase: 123540473.
- L-4-Hydroxyglutamate semialdehyde => L-erythro-4-Hydroxyglutamate. L-erythro-4-Hydroxyglutamate + NADH + H+ <=> L-4-Hydroxyglutamate semialdehyde + NAD+ + H2O (R05051, EC 1.2.1.88). Catalysed by 1-pyrroline-5-carboxylate dehydrogenase: 123527187.
- L-erythro-4-Hydroxyglutamate => (4R)-4-Hydroxy-2-oxoglutarate. L-erythro-4-Hydroxyglutamate + 2-Oxoglutarate <=> (4R)-4-Hydroxy-2-oxoglutarate + L-Glutamate (R05052, EC 2.6.1.1). Catalysed by aspartate aminotransferase, cytoplasmic: 123546382; aspartate aminotransferase, mitochondrial: 123548409.
- (4R)-4-Hydroxy-2-oxoglutarate => Glyoxylate + Pyruvate. (4R)-4-Hydroxy-2-oxoglutarate <=> Pyruvate + Glyoxylate (R00471, EC 4.1.3.16). Catalysed by 4-hydroxy-2-oxoglutarate aldolase: 123547812.
- L-1-Pyrroline-3-hydroxy-5-carboxylate => L-erythro-4-Hydroxyglutamate. L-1-Pyrroline-3-hydroxy-5-carboxylate + NAD+ + 2 H2O <=> L-erythro-4-Hydroxyglutamate + NADH + H+ (R04444, EC 1.2.1.88). Catalysed by 1-pyrroline-5-carboxylate dehydrogenase: 123527187.
- L-1-Pyrroline-3-hydroxy-5-carboxylate => L-erythro-4-Hydroxyglutamate. L-1-Pyrroline-3-hydroxy-5-carboxylate + NADP+ + 2 H2O <=> L-erythro-4-Hydroxyglutamate + NADPH + H+ (R04445, EC 1.2.1.88). Catalysed by 1-pyrroline-5-carboxylate dehydrogenase: 123527187.
- D-Proline => 1-Pyrroline-2-carboxylate. D-Proline + Oxygen <=> 1-Pyrroline-2-carboxylate + Hydrogen peroxide (R02894, EC 1.4.3.3). Catalysed by D-amino-acid oxidase: 123524800.
- Peptide => L-Proline. Peptide + H2O <=> L-Proline + Peptide (R00135, EC 3.4.11.5). Catalysed by cytosol aminopeptidase: 123546146.
- trans-3-Hydroxy-L-proline => 1-Pyrroline-2-carboxylate. trans-3-Hydroxy-L-proline <=> 1-Pyrroline-2-carboxylate + H2O (R04374, EC 4.2.1.77). Catalysed by trans-L-3-hydroxyproline dehydratase: 123536542.

This pathway is Arginine and proline metabolism - Mercenaria mercenaria (northern quahog).
KEGG pathway mmer00330
Class: Metabolism > Amino acid metabolism

Modules complete in this genome
- Polyamine biosynthesis, arginine => ornithine => putrescine (M00134)
- Proline biosynthesis, glutamate => proline (M00015)
- Proline degradation, proline => glutamate (M00970)
- Proline metabolism (M00972)
